L-histidine biosynthesis in Enhydrobacter aerosaccus

Class: Amino-acid biosynthesis. Proteins placed by automatic annotation (unreviewed entries).

Sub-pathway: L-histidine from 5-phospho-alpha-D-ribose 1-diphosphate
Step 1 of 9: ATP phosphoribosyltransferase (EC 2.4.2.17). Genes: hisG (SAMN02745126_01874, A0A1T4MM52)
  1-(5-phospho-beta-D-ribosyl)-ATP + diphosphate = 5-phospho-alpha-D-ribose 1-diphosphate + ATP [RHEA:18473]
Step 2 of 9: phosphoribosyl-ATP diphosphatase (EC 3.6.1.31). Genes: hisE (SAMN02745126_06431, A0A1T4TKB9)
  1-(5-phospho-beta-D-ribosyl)-ATP + H2O = 1-(5-phospho-beta-D-ribosyl)-5'-AMP + diphosphate + H(+) [RHEA:22828]
Step 3 of 9: phosphoribosyl-AMP cyclohydrolase (EC 3.5.4.19); phosphoribosyl-ATP diphosphatase (EC 3.6.1.31). Genes: hisI (SAMN02745126_01363, A0A1T4L5S3)
  1-(5-phospho-beta-D-ribosyl)-5'-AMP + H2O = 1-(5-phospho-beta-D-ribosyl)-5-[(5-phospho-beta-D-ribosylamino)methylideneamino]imidazole-4-carboxamide [RHEA:20049]
  1-(5-phospho-beta-D-ribosyl)-ATP + H2O = 1-(5-phospho-beta-D-ribosyl)-5'-AMP + diphosphate + H(+) [RHEA:22828]
Step 4 of 9: 1-(5-phosphoribosyl)-5-[(5-phosphoribosylamino)methylideneamino]imidazole-4-carboxamide isomerase (EC 5.3.1.16). Genes: hisA (SAMN02745126_06433, A0A1T4TKV7)
  1-(5-phospho-beta-D-ribosyl)-5-[(5-phospho-beta-D-ribosylamino)methylideneamino]imidazole-4-carboxamide = 5-[(5-phospho-1-deoxy-D-ribulos-1-ylimino)methylamino]-1-(5-phospho-beta-D-ribosyl)imidazole-4-carboxamide [RHEA:15469]
Step 5 of 9: imidazole glycerol-phosphate synthase (EC 4.3.2.10). Genes: hisF (SAMN02745126_06432, A0A1T4TKK9)
  5-[(5-phospho-1-deoxy-D-ribulos-1-ylimino)methylamino]-1-(5-phospho-beta-D-ribosyl)imidazole-4-carboxamide + L-glutamine = D-erythro-1-(imidazol-4-yl)glycerol 3-phosphate + 5-amino-1-(5-phospho-beta-D-ribosyl)imidazole-4-carboxamide + L-glutamate + H(+) [RHEA:24793]
Step 5 of 9: imidazole glycerol-phosphate synthase (EC 4.3.2.10); glutaminase (EC 3.5.1.2). Genes: hisH (SAMN02745126_04624, A0A1T4SGA1)
  5-[(5-phospho-1-deoxy-D-ribulos-1-ylimino)methylamino]-1-(5-phospho-beta-D-ribosyl)imidazole-4-carboxamide + L-glutamine = D-erythro-1-(imidazol-4-yl)glycerol 3-phosphate + 5-amino-1-(5-phospho-beta-D-ribosyl)imidazole-4-carboxamide + L-glutamate + H(+) [RHEA:24793]
  L-glutamine + H2O = L-glutamate + NH4(+) [RHEA:15889]
Step 6 of 9: imidazoleglycerol-phosphate dehydratase (EC 4.2.1.19). Genes: hisB (SAMN02745126_04625, A0A1T4SG65)
  D-erythro-1-(imidazol-4-yl)glycerol 3-phosphate = 3-(imidazol-4-yl)-2-oxopropyl phosphate + H2O [RHEA:11040]
Step 7 of 9: histidinol-phosphate transaminase (EC 2.6.1.9). Genes: hisC (SAMN02745126_03105, A0A1T4QB55), hisC (SAMN02745126_03544, A0A1T4R3C3)
  L-histidinol phosphate + 2-oxoglutarate = 3-(imidazol-4-yl)-2-oxopropyl phosphate + L-glutamate [RHEA:23744]
Step 8 of 9: histidinol-phosphatase (EC 3.1.3.15). Genes: SAMN02745126_04642 (A0A1T4SGM1)
  L-histidinol phosphate + H2O = L-histidinol + phosphate [RHEA:14465]
Step 9 of 9: histidinol dehydrogenase (EC 1.1.1.23). Genes: hisD (SAMN02745126_01873, A0A1T4MLZ4)
  L-histidinol + 2 NAD(+) + H2O = L-histidine + 2 NADH + 3 H(+) [RHEA:20641]

Not placed at a step:
Other members. Genes: hisZ (SAMN02745126_00836, A0A1T4KA11)
